# Pyrimidine metabolism - Xenorhabdus stockiae
KEGG pathway xsk00240
Organism: Xenorhabdus stockiae (Prokaryotes > Bacteria > Enterobacteria > Xenorhabdus)
Derived from the reference map by orthology, which does not show that the pathway is active here.
Only part of this genome's gene assignments is listed here.
Class: Metabolism > Nucleotide metabolism

De novo pyrimidine biosynthesis, glutamine (+ PRPP) => UMP (module M00051, complete in this genome)
Step 1: L-Glutamine => Carbamoyl phosphate. 2 ATP + L-Glutamine + HCO3- + H2O <=> 2 ADP + Orthophosphate + L-Glutamate + Carbamoyl phosphate (R00575, EC 6.3.5.5). Catalysed by carbamoyl-phosphate synthase large subunit: carB (AB0856_000634); carbamoyl-phosphate synthase small subunit: carA (AB0856_000635).
Step 2: Carbamoyl phosphate => N-Carbamoyl-L-aspartate. Carbamoyl phosphate + L-Aspartate <=> Orthophosphate + N-Carbamoyl-L-aspartate (R01397, EC 2.1.3.2). Catalysed by aspartate carbamoyltransferase catalytic subunit: pyrB (AB0856_003616); aspartate carbamoyltransferase regulatory subunit: pyrI (AB0856_003627).
Step 3: N-Carbamoyl-L-aspartate <=> (S)-Dihydroorotate. (S)-Dihydroorotate + H2O <=> N-Carbamoyl-L-aspartate (R01993, EC 3.5.2.3). Catalysed by dihydroorotase: pyrC (AB0856_001469).
Step 4: (S)-Dihydroorotate <=> Orotate. (S)-Dihydroorotate + Quinone <=> Orotate + Hydroquinone (R01868, EC 1.3.5.2). Catalysed by dihydroorotate dehydrogenase: pyrD (AB0856_002681). Alternatively: (S)-Dihydroorotate + NAD+ <=> Orotate + H+ + NADH (R01869, EC 1.3.1.14). Catalysed by dihydroorotate dehydrogenase electron transfer subunit: AB0856_002918; dihydroorotate dehydrogenase (NAD+) catalytic subunit: AB0856_002917.
Step 5: Orotate + 5-Phospho-alpha-D-ribose 1-diphosphate <=> Orotidine 5'-phosphate. Orotidine 5'-phosphate + Diphosphate <=> Orotate + 5-Phospho-alpha-D-ribose 1-diphosphate (R01870, EC 2.4.2.10). Catalysed by orotate phosphoribosyltransferase: pyrE (AB0856_003940).
Step 6: Orotidine 5'-phosphate => UMP. Orotidine 5'-phosphate <=> UMP + CO2 (R00965, EC 4.1.1.23). Catalysed by orotidine-5'-phosphate decarboxylase: pyrF (AB0856_002139).

Pyrimidine ribonucleotide biosynthesis, UMP => UDP/UTP,CDP/CTP (module M00052, complete in this genome)
Step 1: UMP <=> UDP. ATP + UMP <=> ADP + UDP (R00158, EC 2.7.4.22). Catalysed by uridylate kinase: pyrH (AB0856_003461).
Step 2: UDP <=> UTP. ATP + UDP <=> ADP + UTP (R00156, EC 2.7.4.6). Catalysed by nucleoside-diphosphate kinase: ndk (AB0856_001224).
Step 3: UTP => CTP. ATP + UTP + Ammonia <=> ADP + Orthophosphate + CTP (R00571, EC 6.3.4.2). Catalysed by CTP synthase: pyrG (AB0856_003225). Alternatively: ATP + UTP + L-Glutamine + H2O <=> ADP + Orthophosphate + CTP + L-Glutamate (R00573, EC 6.3.4.2). Catalysed by CTP synthase: pyrG.
Step 4: CTP <=> CDP. ATP + CDP <=> ADP + CTP (R00570, EC 2.7.4.6). Catalysed by nucleoside-diphosphate kinase: ndk.

Pyrimidine deoxyribonucleotide biosynthesis, UDP => dTTP (module M00938, complete in this genome)
Step 1: UDP => dUDP. dUDP + Thioredoxin disulfide + H2O <=> Thioredoxin + UDP (R02018, EC 1.17.4.1). Catalysed by ribonucleoside-diphosphate reductase alpha chain: nrdA (AB0856_001412).
Step 2: dUDP <=> dUTP. ATP + dUDP <=> ADP + dUTP (R02331, EC 2.7.4.6). Catalysed by nucleoside-diphosphate kinase: ndk.
Step 3: dUTP => dUMP. dUTP + H2O <=> dUMP + Diphosphate (R02100, EC 3.6.1.23). Catalysed by dUTP diphosphatase: dut (AB0856_003938).
Step 4: dUMP => dTMP. Reaction R02101 or R06613.
Step 5: dTMP => dTDP. ATP + dTMP <=> ADP + dTDP (R02094, EC 2.7.4.9). Catalysed by dTMP kinase: tmk (AB0856_002576).
Step 6: dTDP <=> dTTP. ATP + dTDP <=> ADP + dTTP (R02093, EC 2.7.4.6). Catalysed by nucleoside-diphosphate kinase: ndk.

Deoxyribonucleotide biosynthesis, ADP/GDP/CDP/UDP => dATP/dGTP/dCTP/dUTP (module M00053, partly present)
Step 1: ADP => dADP. dADP + Thioredoxin disulfide + H2O <=> Thioredoxin + ADP (R02017, EC 1.17.4.1). Catalysed by ribonucleoside-diphosphate reductase alpha chain: nrdA.
Step 2: dADP => dATP. ATP + dADP <=> ADP + dATP (R01137, EC 2.7.4.6). Catalysed by nucleoside-diphosphate kinase: ndk.
Step 3: New starting compound: GDP => dGDP. dGDP + Thioredoxin disulfide + H2O <=> GDP + Thioredoxin (R02019, EC 1.17.4.1). Catalysed by ribonucleoside-diphosphate reductase alpha chain: nrdA.
Step 4: dGDP => dGTP. ATP + dGDP <=> ADP + dGTP (R01857, EC 2.7.4.6). Catalysed by nucleoside-diphosphate kinase: ndk.
Step 5: New starting compound: CDP => dCDP. dCDP + Thioredoxin disulfide + H2O <=> Thioredoxin + CDP (R02024, EC 1.17.4.1). Catalysed by ribonucleoside-diphosphate reductase alpha chain: nrdA.
Step 6: dCDP <=> dCTP. ATP + dCDP <=> ADP + dCTP (R02326, EC 2.7.4.6). Catalysed by nucleoside-diphosphate kinase: ndk.
Step 7: New starting compound: UDP => dUDP. Reaction R02018 (nrdA), as in step 1 of module M00938.
Step 8: dUDP <=> dUTP. Reaction R02331 (ndk), as in step 2 of module M00938.

Further reactions
  3-Oxopropanoate => 3-Hydroxypropanoate. 3-Hydroxypropanoate + NADP+ <=> 3-Oxopropanoate + NADPH + H+ (R09289, EC 1.1.1.-). Catalysed by 3-hydroxy acid dehydrogenase / malonic semialdehyde reductase: ydfG (AB0856_002107).
  Uracil => UMP. UMP + Diphosphate <=> Uracil + 5-Phospho-alpha-D-ribose 1-diphosphate (R00966, EC 2.4.2.9). Catalysed by uracil phosphoribosyltransferase: upp (AB0856_002497).
  UMP => Uridine. UMP + H2O <=> Uridine + Orthophosphate (R00963, EC 3.1.3.5). Catalysed by 5'/3'-nucleotidase: surE (AB0856_003409); 5'-nucleotidase / UDP-sugar diphosphatase: ushA (AB0856_003315).
  Uridine => UMP. ATP + Uridine <=> ADP + UMP (R00964, EC 2.7.1.48). Catalysed by uridine kinase: udk (AB0856_002758).
  UMP => Uracil. UMP + H2O <=> Uracil + D-Ribose 5-phosphate (R12955, EC 3.2.2.10). Catalysed by pyrimidine/purine-5'-nucleotide nucleosidase: ppnN (AB0856_003531).
  Uridine => UMP. UTP + Uridine <=> UDP + UMP (R00967). Catalysed by uridine kinase: udk.
  Uridine => UMP. GTP + Uridine <=> GDP + UMP (R00968, EC 2.7.1.48). Catalysed by uridine kinase: udk.
  Uridine => UMP. ITP + Uridine <=> IDP + UMP (R00970). Catalysed by uridine kinase: udk.
  Uridine <=> Uracil. Uridine + Orthophosphate <=> Uracil + alpha-D-Ribose 1-phosphate (R01876, EC 2.4.2.3). Catalysed by uridine phosphorylase: udp (AB0856_003379).
  Uridine => UMP. dGTP + Uridine <=> dGDP + UMP (R01880). Catalysed by uridine kinase: udk.
  Uridine => UMP. dTTP + Uridine <=> dTDP + UMP (R02097). Catalysed by uridine kinase: udk.
  Uridine => UMP. dCTP + Uridine <=> dCDP + UMP (R02327). Catalysed by uridine kinase: udk.
  Uridine => UMP. dUTP + Uridine <=> dUDP + UMP (R02332). Catalysed by uridine kinase: udk.
  dUMP => dUDP. ATP + dUMP <=> ADP + dUDP (R02098, EC 2.7.4.9). Catalysed by dTMP kinase: tmk.
  dUMP => Deoxyuridine. dUMP + H2O <=> Deoxyuridine + Orthophosphate (R02102, EC 3.1.3.5, 3.1.3.89). Catalysed by 5'/3'-nucleotidase: surE; 5'-deoxynucleotidase: yfbR (AB0856_001352); 5'-nucleotidase / UDP-sugar diphosphatase: ushA.
  Deoxyuridine <=> Uracil. Deoxyuridine + Orthophosphate <=> Uracil + 2-Deoxy-D-ribose 1-phosphate (R02484, EC 2.4.2.3, 2.4.2.4). Catalysed by uridine phosphorylase: udp; thymidine phosphorylase: deoA (AB0856_000619).
  dTMP => Thymidine. dTMP + H2O <=> Thymidine + Orthophosphate (R01569, EC 3.1.3.5, 3.1.3.89). Catalysed by 5'/3'-nucleotidase: surE; 5'-deoxynucleotidase: yfbR; 5'-nucleotidase / UDP-sugar diphosphatase: ushA.
  dTMP => Thymine. dTMP + H2O <=> Thymine + 2-Deoxy-D-ribose 1-phosphate (R12956, EC 3.2.2.10). Catalysed by pyrimidine/purine-5'-nucleotide nucleosidase: ppnN.
  Thymidine <=> Thymine + 2-Deoxy-D-ribose 1-phosphate. Thymidine + Orthophosphate <=> Thymine + 2-Deoxy-D-ribose 1-phosphate (R01570, EC 2.4.2.4). Catalysed by thymidine phosphorylase: deoA.
  dTTP => dTMP. dTTP + H2O <=> dTMP + Diphosphate (R11323, EC 3.6.1.9). Catalysed by nucleoside triphosphate diphosphatase: mazG (AB0856_003226).
  UTP => UMP. UTP + H2O <=> UMP + Diphosphate (R00662, EC 3.6.1.9). Catalysed by nucleoside triphosphate diphosphatase: mazG.
  CTP => CMP. CTP + H2O <=> CMP + Diphosphate (R00515, EC 3.6.1.9). Catalysed by nucleoside triphosphate diphosphatase: mazG.
  CMP => Cytosine. CMP + H2O <=> Cytosine + D-Ribose 5-phosphate (R00510, EC 3.2.2.10). Catalysed by pyrimidine/purine-5'-nucleotide nucleosidase: ppnN.
  Cytidine => CMP. ATP + Cytidine <=> ADP + CMP (R00513, EC 2.7.1.48). Catalysed by uridine kinase: udk.
  CMP => Cytidine. CMP + H2O <=> Cytidine + Orthophosphate (R00511, EC 3.1.3.5). Catalysed by 5'/3'-nucleotidase: surE; 5'-nucleotidase / UDP-sugar diphosphatase: ushA.
  Cytidine => CMP. UTP + Cytidine <=> UDP + CMP (R00516). Catalysed by uridine kinase: udk.
  CMP <=> CDP. ATP + CMP <=> ADP + CDP (R00512, EC 2.7.4.25). Catalysed by CMP/dCMP kinase: cmk (AB0856_002703).
  dCMP => Deoxycytidine. dCMP + H2O <=> Deoxycytidine + Orthophosphate (R01664, EC 3.1.3.5, 3.1.3.89). Catalysed by 5'/3'-nucleotidase: surE; 5'-deoxynucleotidase: yfbR; 5'-nucleotidase / UDP-sugar diphosphatase: ushA.
  dCMP <=> dCDP. ATP + dCMP <=> ADP + dCDP (R01665, EC 2.7.4.25). Catalysed by CMP/dCMP kinase: cmk.
  2'-Deoxy-5-hydroxymethylcytidine-5'-diphosphate => 2'-Deoxy-5-hydroxymethylcytidine-5'-triphosphate. 2'-Deoxy-5-hydroxymethylcytidine-5'-diphosphate + ATP <=> 2'-Deoxy-5-hydroxymethylcytidine-5'-triphosphate + ADP (R00139, EC 2.7.4.6). Catalysed by nucleoside-diphosphate kinase: ndk.
  Deoxycytidine => Deoxyuridine. Deoxycytidine + H2O <=> Deoxyuridine + Ammonia (R02485, EC 3.5.4.5). Catalysed by cytidine deaminase: cdd (AB0856_002776).
  dCTP => dUTP. dCTP + H2O <=> dUTP + Ammonia (R02325, EC 3.5.4.13). Catalysed by dCTP deaminase: dcd (AB0856_002757).
  Cytidine => CMP. GTP + Cytidine <=> GDP + CMP (R00517, EC 2.7.1.48). Catalysed by uridine kinase: udk.
  Cytidine => CMP. dATP + Cytidine <=> dADP + CMP (R01548). Catalysed by uridine kinase: udk.
  Cytidine => Uridine. Cytidine + H2O <=> Uridine + Ammonia (R01878, EC 3.5.4.5). Catalysed by cytidine deaminase: cdd.
  Cytidine => CMP. dGTP + Cytidine <=> dGDP + CMP (R02091). Catalysed by uridine kinase: udk.
  Cytidine => CMP. dCTP + Cytidine <=> dCDP + CMP (R02371). Catalysed by uridine kinase: udk.
  Cytidine => CMP. dUTP + Cytidine <=> dUDP + CMP (R02372). Catalysed by uridine kinase: udk.
  3'-UMP => Uridine. 3'-UMP + H2O <=> Uridine + Orthophosphate (R01877, EC 3.1.3.6). Catalysed by 5'/3'-nucleotidase: surE.
  3'-CMP => Cytidine. 3'-CMP + H2O <=> Cytidine + Orthophosphate (R02370, EC 3.1.3.6). Catalysed by 5'/3'-nucleotidase: surE.

Modules complete in this genome
  De novo pyrimidine biosynthesis, glutamine (+ PRPP) => UMP (M00051)
  Pyrimidine ribonucleotide biosynthesis, UMP => UDP/UTP,CDP/CTP (M00052)
  Pyrimidine deoxyribonucleotide biosynthesis, UDP => dTTP (M00938)
